A KEGG organism pathway
Organism: Entamoeba histolytica (Eukaryotes > Protists > Amoebozoa > Entamoeba)
Projected from a reference pathway through KEGG orthologs, so not all of it need apply to this organism.

## Genes
  207.t00012 (EHI_155170): DNA mismatch repair protein PMS1 [K10858]
  146.t00025 (EHI_129950): DNA mismatch repair protein MLH1 [K08734]
  139.t00016 (EHI_193340): mutS family protein [K08737]
  113.t00021 (EHI_172750): DNA mismatch repair protein Msh2 [K08735]
  EHI_123830: DNA mismatch repair protein Msh2 [K08735]
  277.t00004 (EHI_158610): Activator 1 140 kDa subunit [K10754]
  44.t00003 (EHI_167150): Replication factor C subunit 4 [K10755]
  180.t00016 (EHI_086540): Activator 1 40 kDa subunit [K10755]
  173.t00021 (EHI_099850): replication factor C familiy protein [K10756]
  318.t00007 (EHI_081730): activator 1 subunit [K10756]
  73.t00009 (EHI_175240): activator 1 subunit [K10756]
  161.t00010 (EHI_128450): proliferating cell nuclear antigen [K04802]
  25.t00039 (EHI_023190): exonuclease I [K10746; EC 3.1.-.-]
  513.t00002 (EHI_094260): exonuclease I [K10746; EC 3.1.-.-]
  234.t00004 (EHI_062980): replication factor A protein 1 [K07466]
  276.t00004 (EHI_147000): hypothetical protein [K10739]
  53.t00034 (EHI_006690): DNA polymerase delta catalytic subunit [K02327; EC 2.7.7.7]
  EHI_141410: hypothetical protein [K02328]
  1.t00017 (EHI_111060): DNA ligase [K10747; EC 6.5.1.1, 6.5.1.6, 6.5.1.7]

This pathway is Mismatch repair - Entamoeba histolytica.
KEGG pathway ehi03430
Class: Genetic Information Processing > Replication and repair

DNA mismatch repair (MMR) is a highly conserved biological pathway that plays a key role in maintaining genomic stability. MMR corrects DNA mismatches generated during DNA replication, thereby preventing mutations from becoming permanent in dividing cells. MMR also suppresses homologous recombination and was recently shown to play a role in DNA damage signaling. Defects in MMR are associated with genome-wide instability, predisposition to certain types of cancer including HNPCC, resistance to certain chemotherapeutic agents, and abnormalities in meiosis and sterility in mammalian systems. The Escherichia coli MMR pathway has been extensively studied and is well characterized. In E. coli, the mismatch-activated MutS-MutL-ATP complex licenses MutH to incise the nearest unmethylated GATC sequence. UvrD and an exonuclease generate a gap. This gap is filled by pol III and DNA ligase. The GATC sites are then methylated by Dam. Several human MMR proteins have been identified based on their homology to E. coli MMR proteins. These include human homologs of MutS and MutL. Although E. coli MutS and MutL proteins are homodimers, human MutS and MutL homologs are heterodimers. The role of hemimethylated dGATC sites as a signal for strand discrimination is not conserved from E. coli to human. Human MMR is presumed to be nick-directed in vivo, and is thought to discriminate daughter and template strands using a strand-specific nick.
